Pathway: Neuroactive ligand signaling - Kryptolebias marmoratus (mangrove rivulus)
KEGG pathway kmr04082
Organism: Kryptolebias marmoratus (mangrove rivulus) (Eukaryotes > Animals > Fishes > other Teleostei)
The steps and any description are KEGG's general ones. This genome's genes are matched to them by orthology.
Class: Environmental Information Processing > Signaling molecules and interaction

[Interactions and regulation (reference wiring, genes placed by orthology)]
plcb1l group (plcb1l, plcb2, plcb3, 108231822 [PLCB], 108249750 [PLCB]) is linked to prkcab group (prkcab, prkcaa, prkcbb, prkcg, 108230652 [PRKCB]) via Diacylglycerol.
L-Glutamate is linked to grm1b group (grm1b, grm1a, grm5a, grm5b), grm2b group (grm2b, grm2a, grm3, grm6a, grm6b, grm7, grm8a, 108231655 [GRM4], 108232136 [GRM4], 108235264 [GRM7], 108250582 [GRM8]), grin3a group (grin3a, grin3bb, grin1a, grin1b, grin2aa, grin2ba, grin2bb, grin2ca, grin2db, grin2da, 108239047 [GRIN3B], 108249855 [GRIN2C]), gria1a group (gria1a, gria2b, gria3b, gria3a, gria4a, gria4b, 108250862 [GRIA1], 108246920 [GRIA2]), grik1a group (grik1a, grik2, grik3, grik5, 108236014 [GRIK1], 108233439 [GRIK2], 108247816 [GRIK5]) and slc1a2a group (slc1a2a, slc1a9, slc1a2b, slc1a6, slc1a8b, slc1a7a, slc1a7b, 108235985 [SLC1A1], 108237798 [SLC1A1], 108238806 [SLC1A1], 108247549 [SLC1A7]) (relation type not given).
grm1b group activates gnas/108231696 [GNAS].
gnas/108231696 [GNAS] activates adcy2a group (adcy2a, adcy2b, adcy3a, adcy5, adcy7, adcy8, adcy9a, 108239683 [ADCY1], 108248366 [ADCY1], 108247680 [ADCY3], 108232105 [ADCY6], 108244602 [ADCY6], si:ch211-132f19.7, 108247648 [ADCY9], 108248619 [ADCY4]).
adcy2a group is linked to prkacba group (prkacba, prkacbb, prkacaa, prkacab) via 3',5'-Cyclic AMP.
grm2b group activates gnb5a group (gnb5a, gnb5b, gnai2b, gnai1, gnai3, gnao1b, gnao1a, gnb1b, gnb1a, gnb2, gnb3a, gnb3b, gng3, gng7, gng10, gngt1, gngt2b, gng13b, gng14, gng12a, gng8, 108235740 [GNAI], 108239985 [GNAI], 108240657 [GNG4], 108234371 [GNG5], 108241627 [GNG5], si:dkey-204f11.64, 108247907 [GNG13], 108239039 [GNG2], si:ch211-286b5.5, 108230662 [GNB4]).
gnb5a group inhibits adcy2b group (adcy2a, adcy2b, adcy3a, adcy5, adcy7, adcy8, adcy9a, gabrr3a, gabrr2a, 108239683 [ADCY1], 108248366 [ADCY1], 108247680 [ADCY3], 108232105 [ADCY6], 108244602 [ADCY6], si:ch211-132f19.7, 108247648 [ADCY9], 108248619 [ADCY4], 108232746 [GABRR], 108248739 [GABRR], 108248740 [GABRR], 108248826 [GABRR]).
Calcium cation/Sodium cation is linked to grin3a group (relation type not given).
Sodium cation is linked to gria1a group (relation type not given).
L-Adrenaline/L-Noradrenaline is linked to adra1d group (adra1d, adra1aa, adra1ab, 108240523 [ADRA1B]), adrb1/adrb2a/108238999 [ADRB2], adra2a group (adra2a, adra2b, adra2c, adra2db, 108242785 [ADRA2A], 108230917 [ADRA2B], 108242333 [ADRA2C], 108249957 [ADRA2C]) and slc6a2 (relation type not given).
adra1d group activates gna11b/108230762 [GNA11].
gna11b/108230762 [GNA11] activates plcb1l group.
adra2a group activates gnb5a group.
gnb5a group inhibits adcy2a group.
adrb1/adrb2a/108238999 [ADRB2] activates gnas/108231696 [GNAS].
L-Adrenaline/L-Noradrenaline is linked to slc18a2/108241525 [SLC18A1_2] (relation type not given).
Sodium cation/Calcium cation is linked to grik1a group (relation type not given).
L-Glutamate is linked to slc17a6b group (slc17a6b, slc17a6a, slc17a8, slc17a7a, 108237059 [SLC17A6_7_8]) (relation type not given).
Histamine is linked to hrh1, hrh2b/108243071 [HRH2] and 108239625 [HRH3]/108243376 [HRH3] (relation type not given).
108239625 [HRH3]/108243376 [HRH3] activates gnb5a group.
hrh2b/108243071 [HRH2] activates gnas/108231696 [GNAS].
hrh1 activates gna11b/108230762 [GNA11].
Histamine is linked to slc18a2/108241525 [SLC18A1_2] (relation type not given).
4-Aminobutanoate is linked to gabbr2/gabbr1a, gabrr3a group (gabrr3a, gabrr2a, gabra3, gabra6b, gabra1, gabra5, gabra6a, gabra2a, gabra4, gabrb3, gabrb2a, gabrb1, gabrd, gabrg2, gabrg1, gabrp, gabrzb, gabrb4, 108232746 [GABRR], 108248739 [GABRR], 108248740 [GABRR], 108248826 [GABRR], 108248738 [GABRA], 108249475 [GABRA], 108239005 [GABRB], 108249474 [GABRB], 108240175 [GABRG], 108251186 [GABRG]) and slc6a1b group (slc6a1b, slc6a1a, slc6a1l, slc6a11b, 108232809 [SLC6A12]) (relation type not given).
gabbr2/gabbr1a activates gnb5a group.
Glycine is linked to glra1 group (glra1, glrbb, 108246923 [GLRB], 108250451 [GLRA3]) and slc6a9/slc6a5 (relation type not given).
Cl- is linked to glra1 group (relation type not given).
4-Aminobutanoate is linked to 108231677 [SLC32A] (relation type not given).
ATP/ADP/UTP is linked to p2ry1 group (p2ry1, p2ry4, p2ry11, 108237608 [P2RY1], si:dkey-78k11.9, 108247623 [P2RY1], 108244630 [P2RY2], 108242279 [P2RY4], 108244635 [P2RY6]) (relation type not given).
p2ry1 group activates gna11b/108230762 [GNA11].
ATP is linked to p2ry11 (relation type not given).
p2ry11 activates gnas/108231696 [GNAS].
Acetylcholine is linked to chrm3a group (chrm3a, chrm5a, chrm5b, 108251777 [CHRM3]), chrm2a group (chrm2a, chrm4b, chrm4a, 108239971 [CHRM2]) and chrna3 group (chrna3, chrna4b, chrna7a, chrna8, chrna11, chrnb2, chrnb4, chrna6, 108241051 [CHRNA7], 108243019 [CHRNA7], 108236332 [CHRNB2], 108243014 [CHRNB2], 108243013 [CHRNA6]) (relation type not given).
chrm2a group activates gnb5a group.
chrm3a group activates gna11b/108230762 [GNA11].
Glycine is linked to 108231677 [SLC32A] (relation type not given).
ADP/UDP-glucose is linked to p2ry12 group (p2ry12, 108240816 [P2RY13], 108240888 [P2RY13], 108240889 [P2RY13], 108250978 [P2RY13], 108229728 [P2RY14], 108247163 [P2RY14]) (relation type not given).
p2ry12 group activates gnb5a group.
ATP is linked to p2rx2 group (p2rx2, p2rx1, p2rx3a, p2rx3b, p2rx4b, p2rx5) (relation type not given).
ATP is linked to adora1b group (adora1b, 108231553 [ADORA1], 108231554 [ADORA1], 108231580 [ADORA1], 108246852 [ADORA1]) (relation type not given).
adora1b group activates gnas/108231696 [GNAS].
Adenosine is linked to adora2ab/adora2aa/adora2b (relation type not given).
adora2ab/adora2aa/adora2b activates gnb5a group.
Sodium cation/Calcium cation is linked to p2rx2 group (relation type not given).
ache/108249375 [ACHE] is linked to chata/108246008 [CHAT] via Choline.
chata/108246008 [CHAT] is linked to slc18a3a/slc18a3b via Acetylcholine.
Sodium cation/Calcium cation is linked to chrna3 group (relation type not given).
108240084 [POMC]/108242478 [POMC] activates mc4r.
mc4r activates gnas/108231696 [GNAS].
ATP is linked to slc17a9b/108231975 [SLC17A9] (relation type not given).
Dopamine is linked to drd1b/108245810 [DRD1], drd5a/108246626 [DRD5]/108251099 [DRD5], parietopsin group (parietopsin, drd2l, drd2a, drd3, drd4-rs, drd4a, drd4b) and slc6a3 (relation type not given).
parietopsin group activates gnb5a group.
gnb5a group inhibits adcy5.
drd5a/108246626 [DRD5]/108251099 [DRD5] activates gnas/108231696 [GNAS].
gnas/108231696 [GNAS] activates adcy5.
adcy5 is linked to prkacba group via 3',5'-Cyclic AMP.
Dopamine is linked to slc18a2/108241525 [SLC18A1_2] (relation type not given).
asip2b/agrp inhibits mc4r.
108240084 [POMC]/108242478 [POMC] activates ogfr group (ogfr, ogfrl1, oprd1b, oprd1a, oprk1, oprl1, oprm1, 108247245 [OGFR], 108230270 [OPRK1]).
ogfr group activates gnb5a group.
pdyn activates ogfr group.
tac1 activates tacr1b/tacr1a.
tacr1b/tacr1a activates gna11b/108230762 [GNA11].
Serotonin is linked to htr2b/htr2cl1/htr2aa, htr4 group (htr4, htr6, htr7c, si:dkey-247m21.3, 108249828 [HTR4], 108246227 [HTR7]), htr1d group (htr1d, htr1b, htr1fa, htr1aa, htr1ab, htr5ab, 108250213 [HTR1]), htr3a group (htr3a, htr3b, 108234236 [HTR3], 108234292 [HTR3], 108234293 [HTR3], 108237741 [HTR3], 108237744 [HTR3], 108241344 [HTR3], 108246814 [HTR3], 108246823 [HTR3], 108247659 [HTR3], 108247678 [HTR3], 108247744 [HTR3], 108247751 [HTR3], 108247788 [HTR3], 108247797 [HTR3], 108248981 [HTR3], 108248983 [HTR3], 108248984 [HTR3], 108251541 [HTR3], 112451529 [HTR3]) and slc6a4a/slc6a4b (relation type not given).
htr1d group activates gnb5a group.
htr4 group activates gnas/108231696 [GNAS].
htr2b/htr2cl1/htr2aa activates gna11b/108230762 [GNA11].
tac1 activates tacr2.
tacr2 activates gna11b/108230762 [GNA11].
tac3a activates tacr3l/tacr3a.
tacr3l/tacr3a activates gna11b/108230762 [GNA11].
Sodium cation is linked to htr3a group (relation type not given).
Serotonin is linked to slc18a2/108241525 [SLC18A1_2] (relation type not given).

[Genes]
chata (108245700): choline O-acetyltransferase isoform X1 [K00623; EC 2.3.1.6]
108246008: choline O-acetyltransferase-like [K00623; EC 2.3.1.6]
ache (108242293): acetylcholinesterase [K01049; EC 3.1.1.7]
108249375: cAMP-regulated D2 protein [K01049; EC 3.1.1.7]
prkcab (108239241): protein kinase C alpha type isoform X1 [K02677; EC 2.7.11.13]
prkcaa (108247229): protein kinase C, alpha, a isoform X1 [K02677; EC 2.7.11.13]
chrm2a (108233278): muscarinic acetylcholine receptor M2a [K04130]
108239971: muscarinic acetylcholine receptor M2 [K04130]
chrm3a (108242602): muscarinic acetylcholine receptor M3 [K04131]
108251777: muscarinic acetylcholine receptor M1 [K04131]
chrm4b (108228824): muscarinic acetylcholine receptor M4 [K04132]
chrm4a (108241822): muscarinic acetylcholine receptor M4 isoform X1 [K04132]
chrm5a (108232519): muscarinic acetylcholine receptor M5a [K04133]
chrm5b (108233425): muscarinic acetylcholine receptor M5b [K04133]
adra1aa (108236495): adrenoceptor alpha 1Aa [K04135]
adra1ab (108241389): alpha-1A adrenergic receptor [K04135]
108240523: alpha-1A adrenergic receptor [K04136]
adra1d (108237785): alpha-1D adrenergic receptor [K04137]
adra2a (108241454): alpha-2A adrenergic receptor [K04138]
108242785: alpha-2A adrenergic receptor-like [K04138]
108230917: alpha-2B adrenergic receptor [K04139]
adra2b (108233545): alpha-2B adrenergic receptor [K04139]
adra2c (108236301): alpha-2C adrenergic receptor [K04140]
adra2db (108240556): alpha-2Db adrenergic receptor [K04140]
108242333: alpha-2Db adrenergic receptor [K04140]
108249957: alpha-2 adrenergic receptor-like [K04140]
adrb1 (108247041): beta-1 adrenergic receptor [K04141]
108238999: beta-2 adrenergic receptor [K04142]
adrb2a (108245827): adrenoceptor beta 2, surface a [K04142]
drd1b (108238994): dopamine receptor D1b [K04144]
108245810: D(1) dopamine receptor [K04144]
parietopsin (108230063): dopamine D2-like receptor [K04145]
drd2l (108240316): dopamine receptor D2 like isoform X1 [K04145]
drd2a (108243498): dopamine receptor D2a [K04145]
drd3 (108230287): D(3) dopamine receptor isoform X1 [K04146]
drd4-rs (108229721): dopamine receptor D4 related sequence [K04147]
drd4a (108249900): dopamine receptor D4a [K04147]
drd4b (112449904): dopamine receptor D4b [K04147]
hrh1 (108231551): histamine H1 receptor [K04149]
hrh2b (108233856): histamine receptor H2b [K04150]
108243071: histamine H2 receptor-like [K04150]
108239625: histamine H3 receptor [K04151]
108243376: histamine H3 receptor [K04151]
htr1d (108233163): 5-hydroxytryptamine receptor 1D [K04153]
htr1b (108234758): 5-hydroxytryptamine receptor 1B [K04153]
htr1fa (108240401): 5-hydroxytryptamine receptor 1F [K04153]
htr1aa (108244794): 5-hydroxytryptamine (serotonin) receptor 1A a [K04153]
108250213: 5-hydroxytryptamine receptor 1B-like [K04153]
htr1ab (108250697): 5-hydroxytryptamine (serotonin) receptor 1A b [K04153]
htr2b (108234367): 5-hydroxytryptamine receptor 2B [K04157]
htr2cl1 (108246478): 5-hydroxytryptamine (serotonin) receptor 2C, G protein-coupled-like 1 [K04157]
htr2aa (108249987): 5-hydroxytryptamine receptor 2A [K04157]
si:dkey-247m21.3 (108232648): 5-hydroxytryptamine receptor 4 isoform X1 [K04160]
htr4 (108243979): 5-hydroxytryptamine receptor 4 isoform X1 [K04160]
108249828: 5-hydroxytryptamine receptor 4 [K04160]
htr5ab (108230317): 5-hydroxytryptamine (serotonin) receptor 5A, genome duplicate b [K04161]
htr6 (108233138): 5-hydroxytryptamine receptor 6 [K04162]
htr7c (108234925): 5-hydroxytryptamine receptor 7 [K04163]
108246227: 5-hydroxytryptamine receptor 7 [K04163]
mc4r (108234679): melanocortin receptor 4 [K04202]
oprd1b (108245960): opioid receptor, delta 1b [K04213]
oprd1a (108249715): opioid receptor, delta 1a [K04213]
108230270: delta-type opioid receptor [K04214]
oprk1 (108232774): kappa-type opioid receptor [K04214]
oprm1 (108242361): mu-type opioid receptor [K04215]
oprl1 (108247142): nociceptin receptor isoform X1 [K04216]
tacr1b (108245379): substance-P receptor [K04222]
tacr1a (108246422): tachykinin receptor 1a [K04222]
tacr2 (108237319): substance-K receptor isoform X1 [K04223]
tacr3l (108234106): tachykinin receptor 3-like [K04224]
tacr3a (108249885): tachykinin receptor 3a [K04224]
108231553: adenosine receptor A1-like [K04265]
108231554: adenosine receptor A1-like [K04265]
108231580: adenosine receptor A1-like [K04265]
adora1b (108236725): adenosine receptor A1b [K04265]
108246852: adenosine receptor A1 [K04265]
adora2ab (108232624): adenosine A2a receptor b [K04266]
adora2aa (108234918): adenosine A2a receptor a [K04266]
adora2b (108233920): adenosine receptor A2b [K04267]
108244630: uncharacterized protein LOC108244630 isoform X1 [K04269]
108237608: P2Y purinoceptor 1-like [K04270]
p2ry1 (108240833): P2Y purinoceptor 1 [K04270]
si:dkey-78k11.9 (108247622): P2Y purinoceptor 1 [K04270]
108247623: P2Y purinoceptor 1-like [K04270]
p2ry4 (108231187): P2Y purinoceptor 4 [K04271]
108242279: P2Y purinoceptor 3-like [K04271]
108244635: P2Y purinoceptor 3 [K04272]
p2ry12 (108240907): P2Y purinoceptor 12 isoform X1 [K04298]
108229728: P2Y purinoceptor 14 [K04299]
108247163: P2Y purinoceptor 14-like [K04299]
prkacba (108234385): protein kinase, cAMP-dependent, catalytic, beta a isoform X1 [K04345; EC 2.7.11.11]
prkacbb (108239664): protein kinase, cAMP-dependent, catalytic, beta b isoform X1 [K04345; EC 2.7.11.11]
prkacaa (108241350): protein kinase, cAMP-dependent, catalytic, alpha, genome duplicate a isoform X2 [K04345; EC 2.7.11.11]
prkacab (108241499): cAMP-dependent protein kinase catalytic subunit alpha [K04345; EC 2.7.11.11]
si:ch211-286b5.5 (108236284): guanine nucleotide-binding protein G(I)/G(S)/G(O) subunit gamma-12 [K04347]
gng14 (108239333): guanine nucleotide-binding protein G(I)/G(S)/G(O) subunit gamma-12 [K04347]
gng12a (108244519): guanine nucleotide-binding protein G(I)/G(S)/G(O) subunit gamma-12 [K04347]
gnao1b (108228379): guanine nucleotide-binding protein G(o) subunit alpha [K04534]
gnao1a (108249535): guanine nucleotide-binding protein G(o) subunit alpha [K04534]
gnb1b (108231344): guanine nucleotide-binding protein G(I)/G(S)/G(T) subunit beta-1 [K04536]
gnb1a (108233109): guanine nucleotide-binding protein G(I)/G(S)/G(T) subunit beta-1 [K04536]
gnb2 (108248275): guanine nucleotide-binding protein G(I)/G(S)/G(T) subunit beta-2 [K04537]
108230662: guanine nucleotide-binding protein subunit beta-4 [K04538]
gnb5a (108230150): guanine nucleotide-binding protein subunit beta-5 [K04539]
gnb5b (108237408): guanine nucleotide-binding protein subunit beta-5 [K04539]
gng3 (108233899): guanine nucleotide-binding protein G(I)/G(S)/G(O) subunit gamma-3 [K04540]
108240657: guanine nucleotide-binding protein G(I)/G(S)/G(O) subunit gamma-4 [K04541]
108234371: guanine nucleotide-binding protein G(I)/G(S)/G(O) subunit gamma-5 [K04542]
108241627: guanine nucleotide-binding protein G(I)/G(S)/G(O) subunit gamma-5 [K04542]
si:dkey-204f11.64 (108248180): guanine nucleotide-binding protein G(I)/G(S)/G(O) subunit gamma-5 [K04542]
gng7 (108235489): guanine nucleotide-binding protein G(I)/G(S)/G(O) subunit gamma-7 [K04543]
gng8 (108236875): guanine nucleotide-binding protein G(I)/G(S)/G(O) subunit gamma-8 [K04544]
gng10 (108230952): guanine nucleotide-binding protein G(I)/G(S)/G(O) subunit gamma-10 [K04545]
gng13b (108247527): guanine nucleotide-binding protein G(I)/G(S)/G(O) subunit gamma-13 [K04547]
108247907: guanine nucleotide-binding protein G(I)/G(S)/G(O) subunit gamma-13 [K04547]
gngt1 (108239581): guanine nucleotide-binding protein G(T) subunit gamma-T1 [K04548]
gngt2b (108247551): guanine nucleotide-binding protein G(I)/G(S)/G(O) subunit gamma-T2 [K04549]
grm1b (108239081): metabotropic glutamate receptor 1 [K04603]
grm1a (108240124): metabotropic glutamate receptor 1 isoform X1 [K04603]
grm5a (108236979): glutamate receptor, metabotropic 5a [K04604]
grm5b (108244640): metabotropic glutamate receptor 5b [K04604]
grm2b (108231426): glutamate receptor, metabotropic 2b [K04605]
grm2a (108235786): glutamate receptor, metabotropic 2a [K04605]
grm3 (108230065): metabotropic glutamate receptor 3 [K04606]
108231655: metabotropic glutamate receptor 4 [K04607]
108232136: metabotropic glutamate receptor 4 isoform X1 [K04607]
grm6a (108228703): glutamate receptor, metabotropic 6a [K04608]
grm6b (108244402): metabotropic glutamate receptor 7 [K04608]
108235264: metabotropic glutamate receptor 7-like [K04609]
grm7 (108251226): metabotropic glutamate receptor 7 isoform X1 [K04609]
grm8a (108235099): glutamate receptor, metabotropic 8a isoform X1 [K04610]
108250582: metabotropic glutamate receptor 8-like [K04610]
gabbr2 (108241891): gamma-aminobutyric acid type B receptor subunit 2 isoform X1 [K04615]
gabbr1a (108249863): gamma-aminobutyric acid type B receptor subunit 1 [K04615]
gnai2b (108231398): guanine nucleotide-binding protein G(i) subunit alpha [K04630]
gnai1 (108233300): guanine nucleotide-binding protein G(i) subunit alpha [K04630]
108235740: guanine nucleotide-binding protein G(i) subunit alpha [K04630]
gnai3 (108236783): guanine nucleotide-binding protein G(i) subunit alpha [K04630]
108239985: guanine nucleotide-binding protein G(i) subunit alpha [K04630]
108231696: guanine nucleotide-binding protein G(s) subunit alpha [K04632]
gnas (108236834): guanine nucleotide-binding protein G(s) subunit alpha [K04632]
108230762: guanine nucleotide-binding protein subunit alpha-11 [K04635]
gna11b (108235078): guanine nucleotide-binding protein subunit alpha-11 [K04635]
chrna3 (108240269): neuronal acetylcholine receptor subunit alpha-3 isoform X1 [K04805]
chrna4b (108233067): neuronal acetylcholine receptor subunit alpha-4b [K04806]
chrna6 (108236415): neuronal acetylcholine receptor subunit alpha-6 isoform X1 [K04808]
108243013: neuronal acetylcholine receptor subunit alpha-3 isoform X1 [K04808]
chrna7a (108234752): neuronal acetylcholine receptor subunit alpha-7a [K04809]
chrna8 (108236399): neuronal acetylcholine receptor subunit alpha-7 [K04809]
108241051: neuronal acetylcholine receptor subunit alpha-7 [K04809]
chrna11 (108242134): cholinergic receptor, nicotinic, alpha 11 [K04809]
108243019: neuronal acetylcholine receptor subunit alpha-7 isoform X1 [K04809]
108236332: neuronal acetylcholine receptor subunit beta-2 [K04813]
chrnb2 (108241092): neuronal acetylcholine receptor subunit beta-2 [K04813]
108243014: neuronal acetylcholine receptor subunit beta-2 [K04813]
chrnb4 (108240247): neuronal acetylcholine receptor subunit beta-4 isoform X1 [K04815]
108234236: 5-hydroxytryptamine receptor 3A [K04819]
108234292: 5-hydroxytryptamine receptor 3C [K04819]
108234293: uncharacterized protein LOC108234293 [K04819]
108237741: 5-hydroxytryptamine receptor 3A [K04819]
108237744: 5-hydroxytryptamine receptor 3A-like isoform X1 [K04819]
htr3a (108238041): 5-hydroxytryptamine receptor 3A [K04819]
htr3b (108238044): 5-hydroxytryptamine receptor 3B [K04819]
108241344: zinc-activated ligand-gated ion channel-like [K04819]
108246814: 5-hydroxytryptamine receptor 3A [K04819]
108246823: 5-hydroxytryptamine receptor 3A isoform X1 [K04819]
108247659: 5-hydroxytryptamine receptor 3A [K04819]
108247678: 5-hydroxytryptamine receptor 3B [K04819]
108247744: 5-hydroxytryptamine receptor 3C [K04819]
108247751: 5-hydroxytryptamine receptor 3A-like [K04819]
108247788: 5-hydroxytryptamine receptor 3B-like [K04819]
108247797: 5-hydroxytryptamine receptor 3A [K04819]
108248981: 5-hydroxytryptamine receptor 3A-like [K04819]
108248983: 5-hydroxytryptamine receptor 3A-like [K04819]
108248984: 5-hydroxytryptamine receptor 3B-like [K04819]
108251541: 5-hydroxytryptamine receptor 3A-like [K04819]
112451529: 5-hydroxytryptamine receptor 3A-like [K04819]
slc6a1b (108231587): solute carrier family 6 (neurotransmitter transporter, GABA) member 1 [K05034]
slc6a1a (108232048): solute carrier family 6 (neurotransmitter transporter, GABA) member 1 [K05034]
slc6a1l (108235073): solute carrier family 6 (neurotransmitter transporter, GABA) member 1 [K05034]
slc6a2 (108240271): solute carrier family 6 (neurotransmitter transporter, noradrenalin) member 2 [K05035]
slc6a3 (108232182): solute carrier family 6 (neurotransmitter transporter, dopamine) member 3 [K05036]
slc6a4a (108228506): solute carrier family 6 (neurotransmitter transporter, serotonin) member 4 [K05037]
slc6a4b (108234597): solute carrier family 6 (neurotransmitter transporter, serotonin) member 4 [K05037]
slc6a9 (108238643): solute carrier family 6 (neurotransmitter transporter, glycine) member 5/9 [K05038]
slc6a5 (108242127): solute carrier family 6 (neurotransmitter transporter, glycine) member 5/9 [K05038]
slc6a11b (108231586): solute carrier family 6 (neurotransmitter transporter, GABA) member 11 [K05044]
108232809: sodium- and chloride-dependent GABA transporter 3-like [K05045]
gabra3 (108233800): gamma-aminobutyric acid receptor subunit alpha-3 isoform X1 [K05175]
gabra6b (108238879): gamma-aminobutyric acid receptor subunit alpha-6 [K05175]
gabra1 (108238941): gamma-aminobutyric acid receptor subunit alpha-1 isoform X1 [K05175]
gabra5 (108240204): gamma-aminobutyric acid receptor subunit alpha-5 [K05175]
gabra6a (108240585): gamma-aminobutyric acid receptor subunit alpha-6a [K05175]
gabra2a (108247023): gamma-aminobutyric acid receptor subunit alpha-2 isoform X1 [K05175]
gabra4 (108248737): gamma-aminobutyric acid receptor subunit alpha-4 [K05175]
108248738: gamma-aminobutyric acid receptor subunit alpha-2 [K05175]
108249475: gamma-aminobutyric acid receptor subunit alpha-5 [K05175]
108239005: gamma-aminobutyric acid receptor subunit beta-2 [K05181]
gabrb3 (108240203): gamma-aminobutyric acid receptor subunit beta-3 isoform X2 [K05181]
gabrb2a (108240584): gamma-aminobutyric acid receptor subunit beta-2a isoform X1 [K05181]
gabrb1 (108247011): gamma-aminobutyric acid receptor subunit beta-1 [K05181]
108249474: gamma-aminobutyric acid receptor subunit beta-3 isoform X1 [K05181]
gabrd (108233140): gamma-aminobutyric acid receptor subunit delta [K05184]
gabrg2 (108238940): gamma-aminobutyric acid receptor subunit gamma-2 isoform X1 [K05186]
108240175: gamma-aminobutyric acid receptor subunit gamma-3 [K05186]
gabrg1 (108247012): gamma-aminobutyric acid receptor subunit gamma-1 [K05186]
108251186: gamma-aminobutyric acid receptor subunit gamma-3-like isoform X1 [K05186]
gabrp (108245822): gamma-aminobutyric acid receptor subunit pi isoform X2 [K05189]
gabrzb (108246566): gamma-aminobutyric acid receptor subunit pi [K05189]
108232746: gamma-aminobutyric acid receptor subunit rho-1 [K05190]
gabrr3a (108236976): gamma-aminobutyric acid receptor subunit rho-3a [K05190]
gabrr2a (108245029): gamma-aminobutyric acid receptor subunit rho-2a [K05190]
108248739: gamma-aminobutyric acid receptor subunit rho-1 isoform X1 [K05190]
108248740: gamma-aminobutyric acid receptor subunit rho-2-like isoform X1 [K05190]
108248826: gamma-aminobutyric acid receptor subunit rho-3 [K05190]
gabrb4 (108233895): gamma-aminobutyric acid receptor subunit beta-4 isoform X1 [K05192]
glra1 (108243973): glycine receptor subunit alphaZ1 isoform X1 [K05193]
108250451: glycine receptor subunit alpha-1 [K05195]
glrbb (108236681): glycine receptor, beta b isoform X1 [K05196]
108246923: glycine receptor subunit beta isoform X1 [K05196]
gria1a (108237968): glutamate receptor 1a isoform X1 [K05197]
108250862: glutamate receptor 1 isoform X2 [K05197]
gria2b (108236653): glutamate receptor 2b isoform X1 [K05198]
108246920: glutamate receptor 2-like isoform X1 [K05198]
gria3b (108242060): glutamate receptor 3b isoform X1 [K05199]
gria3a (108247597): glutamate receptor 3a isoform X1 [K05199]
gria4a (108244639): glutamate receptor 4a isoform X1 [K05200]
gria4b (108248150): glutamate receptor 4b isoform X1 [K05200]
108236014: glutamate receptor ionotropic, kainate 1 isoform X1 [K05201]
grik1a (108237048): glutamate receptor ionotropic, kainate 1 isoform X1 [K05201]
108233439: glutamate receptor ionotropic, kainate 2 isoform X1 [K05202]
grik2 (108249907): glutamate receptor ionotropic, kainate 2 isoform X1 [K05202]
grik3 (108235507): glutamate receptor ionotropic, kainate 3 isoform X2 [K05203]
grik5 (108235506): glutamate receptor ionotropic, kainate 5 isoform X1 [K05205]
108247816: glutamate receptor ionotropic, kainate 5 [K05205]
grin1a (108241403): glutamate receptor ionotropic, NMDA 1a [K05208]
grin1b (108248095): glutamate receptor ionotropic, NMDA 1b isoform X1 [K05208]
grin2aa (108242983): glutamate receptor ionotropic, NMDA 2A [K05209]
grin2ba (108236131): glutamate receptor ionotropic, NMDA 2B [K05210]
grin2bb (108241544): glutamate receptor, ionotropic, N-methyl D-aspartate 2B, genome duplicate b isoform X1 [K05210]
grin2ca (108237678): glutamate receptor, ionotropic, N-methyl D-aspartate 2Ca [K05211]
108249855: glutamate receptor ionotropic, NMDA 2C [K05211]
grin2db (108235494): glutamate receptor ionotropic, NMDA 2D [K05212]
grin2da (108242688): glutamate receptor ionotropic, NMDA 2D [K05212]
grin3a (108232701): glutamate receptor ionotropic, NMDA 3A [K05213]
108239047: glutamate receptor ionotropic, NMDA 3A-like [K05214]
grin3bb (108251010): glutamate receptor ionotropic, NMDA 3B [K05214]
p2rx1 (108233905): P2X purinoceptor 1 isoform X1 [K05215]
p2rx2 (108234517): P2X purinoceptor 2 [K05216]
p2rx3a (108243046): P2X purinoceptor 3a [K05217]
p2rx3b (108247498): P2X purinoceptor 3b [K05217]
p2rx4b (108234961): P2X purinoceptor 4b [K05218]
p2rx5 (108233838): P2X purinoceptor 5 isoform X1 [K05219]
108240084: pro-opiomelanocortin-like [K05228]
108242478: pro-opiomelanocortin [K05228]
asip2b (108248541): agouti related protein [K05231]
agrp (108248654): agouti related protein [K05231]
tac1 (108242157): tachykinin 1 [K05239]
tac3a (108244584): tachykinin 3 [K05240]
108235985: excitatory amino acid transporter 3 isoform X1 [K05612]
108237798: uncharacterized protein LOC108237798 [K05612]
108238806: excitatory amino acid transporter 3 isoform X1 [K05612]
slc1a2a (108234806): solute carrier family 1 (glial high affinity glutamate transporter), member 2 [K05613]
slc1a9 (108237787): solute carrier family 1 (glial high affinity glutamate transporter), member 2 [K05613]
slc1a2b (108239954): solute carrier family 1 (glial high affinity glutamate transporter), member 2 [K05613]
slc1a6 (108230844): solute carrier family 1 (high affinity glutamate/aspartate transporter), member 6 [K05617]
slc1a8b (108234897): solute carrier family 1 (glutamate transporter), member 7 [K05618]
slc1a7a (108238248): solute carrier family 1 (glutamate transporter), member 7 [K05618]
slc1a7b (108246651): solute carrier family 1 (glutamate transporter), member 7 [K05618]
108247549: solute carrier family 1 (glutamate transporter), member 7 [K05618]
drd5a (108244075): D(1B) dopamine receptor [K05840]
108246626: D(1)-like dopamine receptor [K05840]
108251099: D(5)-like dopamine receptor [K05840]
108231822: 1-phosphatidylinositol 4,5-bisphosphate phosphodiesterase beta-4 isoform X1 [K05858; EC 3.1.4.11]
plcb1l (108231840): 1-phosphatidylinositol 4,5-bisphosphate phosphodiesterase beta-1 isoform X1 [K05858; EC 3.1.4.11]
plcb2 (108232034): 1-phosphatidylinositol 4,5-bisphosphate phosphodiesterase beta-2 [K05858; EC 3.1.4.11]
plcb3 (108242882): 1-phosphatidylinositol 4,5-bisphosphate phosphodiesterase beta-3 isoform X1 [K05858; EC 3.1.4.11]
108249750: 1-phosphatidylinositol 4,5-bisphosphate phosphodiesterase beta-1 isoform X3 [K05858; EC 3.1.4.11]
gnb3a (108235428): guanine nucleotide-binding protein G(I)/G(S)/G(T) subunit beta-3 [K07825]
gnb3b (108242690): guanine nucleotide-binding protein G(I)/G(S)/G(T) subunit beta-3 [K07825]
108239039: guanine nucleotide-binding protein G(I)/G(S)/G(O) subunit gamma-2 [K07826]
108239683: adenylate cyclase type 1 isoform X1 [K08041; EC 4.6.1.1]
108248366: adenylate cyclase type 1 isoform X1 [K08041; EC 4.6.1.1]
adcy2a (108232311): adenylate cyclase type 2 isoform X1 [K08042; EC 4.6.1.1]
adcy2b (108238708): adenylate cyclase type 2b isoform X1 [K08042; EC 4.6.1.1]
108247680: adenylate cyclase 3 [K08043; EC 4.6.1.1]
adcy3a (108247740): adenylate cyclase type 3 isoform X1 [K08043; EC 4.6.1.1]
108248619: adenylate cyclase type 4 isoform X1 [K08044; EC 4.6.1.1]
adcy5 (108238863): adenylate cyclase type 5 isoform X1 [K08045; EC 4.6.1.1]
108232105: adenylate cyclase type 6 [K08046; EC 4.6.1.1]
108244602: adenylate cyclase type 6 [K08046; EC 4.6.1.1]
adcy7 (108243337): adenylate cyclase type 7 isoform X1 [K08047; EC 4.6.1.1]
si:ch211-132f19.7 (108229092): adenylate cyclase type 8 [K08048; EC 4.6.1.1]
adcy8 (108246168): adenylate cyclase type 8 isoform X1 [K08048; EC 4.6.1.1]
adcy9a (108241462): adenylate cyclase type 9 isoform X1 [K08049; EC 4.6.1.1]
108247648: adenylate cyclase type 9 [K08049; EC 4.6.1.1]
slc18a2 (108239127): MFS transporter, DHA1 family, solute carrier family 18 (vesicular amine transporter), member A1/2 [K08155]
108241525: MFS transporter, DHA1 family, solute carrier family 18 (vesicular amine transporter), member A1/2 [K08155]
p2ry11 (112451004): P2Y purinoceptor 11 [K08387]
108240816: P2Y purinoceptor 13 isoform X1 [K08388]
108240888: P2Y purinoceptor 13-like [K08388]
108240889: P2Y purinoceptor 13-like [K08388]
108250978: P2Y purinoceptor 14 isoform X1 [K08388]
slc17a6b (108228822): MFS transporter, ACS family, solute carrier family 17 (sodium-dependent inorganic phosphate cotransporter), member 6/7/8 [K12302]
slc17a6a (108230014): MFS transporter, ACS family, solute carrier family 17 (sodium-dependent inorganic phosphate cotransporter), member 6/7/8 [K12302]
108237059: MFS transporter, ACS family, solute carrier family 17 (sodium-dependent inorganic phosphate cotransporter), member 6/7/8 [K12302]
slc17a8 (108239927): MFS transporter, ACS family, solute carrier family 17 (sodium-dependent inorganic phosphate cotransporter), member 6/7/8 [K12302]
slc17a7a (108242916): MFS transporter, ACS family, solute carrier family 17 (sodium-dependent inorganic phosphate cotransporter), member 6/7/8 [K12302]
108231975: MFS transporter, ACS family, solute carrier family 17 (sodium-dependent inorganic phosphate cotransporter), member 9 [K12303]
slc17a9b (108235304): MFS transporter, ACS family, solute carrier family 17 (sodium-dependent inorganic phosphate cotransporter), member 9 [K12303]
108240393: high-affinity choline transporter 1-like [K14387]
slc18a3a (108245715): MFS transporter, DHA1 family, solute carrier family 18 (vesicular acetylcholine transporter), member A3 [K14636]
slc18a3b (108247108): MFS transporter, DHA1 family, solute carrier family 18 (vesicular acetylcholine transporter), member A3 [K14636]
108231677: vesicular inhibitory amino acid transporter [K15015]
pdyn (108249418): proenkephalin B (prodynorphin) [K15840]
108230652: protein kinase C beta type isoform X1 [K19662; EC 2.7.11.13]
prkcbb (108236219): protein kinase C beta type isoform X1 [K19662; EC 2.7.11.13]
prkcg (108235495): protein kinase C alpha type [K19663; EC 2.7.11.13]
ogfr (108231922): opioid growth factor receptor [K27951]
ogfrl1 (108239123): opioid growth factor receptor [K27951]
108247245: opioid growth factor receptor [K27951]
